DTTP biosynthesis in Shewanella atlantica

Class: Pyrimidine metabolism. Proteins placed by automatic annotation (unreviewed entries).

Member: thymidylate synthase (EC 2.1.1.45). Genes: thyA (EKG39_03235, A0A431WH42)
  dUMP + (6R)-5,10-methylene-5,6,7,8-tetrahydrofolate = 7,8-dihydrofolate + dTMP [RHEA:12104]
